Oxidative phosphorylation in Plasmodium falciparum 3D7

Class: Energy metabolism. Proteins placed by automatic annotation (unreviewed entries).

Member: cytochrome-c oxidase (EC 7.1.1.9). Genes: coI (Q7HP04), PF3D7_MIT02100 (A0A5K1K9G8)
  4 Fe(II)-[cytochrome c] + O2 + 8 H(+)(in) = 4 Fe(III)-[cytochrome c] + 2 H2O + 4 H(+)(out) [RHEA:11436]
